ADP-L-glycero-beta-D-manno-heptose biosynthesis in Leminorella richardii

Class: Nucleotide-sugar biosynthesis. Proteins placed by automatic annotation (unreviewed entries).

Sub-pathway: ADP-L-glycero-beta-D-manno-heptose from D-glycero-beta-D-manno-heptose 7-phosphate
Step 1 of 4: D-glycero-beta-D-manno-heptose-7-phosphate kinase (EC 2.7.1.167); D-glycero-beta-D-manno-heptose 1-phosphate adenylyltransferase (EC 2.7.7.70). Genes: hldE (NCTC12151_02771, A0A2X4V3W8)
  D-glycero-beta-D-manno-heptose 7-phosphate + ATP = D-glycero-beta-D-manno-heptose 1,7-bisphosphate + ADP + H(+) [RHEA:27473]
  D-glycero-beta-D-manno-heptose 1-phosphate + ATP + H(+) = ADP-D-glycero-beta-D-manno-heptose + diphosphate [RHEA:27465]
Step 4 of 4: ADP-glyceromanno-heptose 6-epimerase (EC 5.1.3.20). Genes: hldD (NCTC12151_00145, A0A2X4U5R3)
  ADP-D-glycero-beta-D-manno-heptose = ADP-L-glycero-beta-D-manno-heptose [RHEA:17577]
